NAD(+) biosynthesis in Flavobacterium endophyticum

Class: Cofactor biosynthesis. Proteins placed by automatic annotation (unreviewed entries).

Sub-pathway: quinolinate from L-kynurenine
Step 1 of 3: kynurenine 3-monooxygenase (EC 1.14.13.9). Genes: kmo (CLV94_1931, A0A495MLN1)
  L-kynurenine + NADPH + O2 + H(+) = 3-hydroxy-L-kynurenine + NADP(+) + H2O [RHEA:20545]
Step 2 of 3: kynureninase (EC 3.7.1.3). Genes: kynU (CLV94_1918, A0A495MN38)
  3-hydroxy-L-kynurenine + H2O = 3-hydroxyanthranilate + L-alanine + H(+) [RHEA:25143]
  L-kynurenine + H2O = anthranilate + L-alanine + H(+) [RHEA:16813]
Step 3 of 3: 3-hydroxyanthranilate 3,4-dioxygenase (EC 1.13.11.6). Genes: nbaC (CLV94_1361, A0A495MK17)
  3-hydroxyanthranilate + O2 = (2Z,4Z)-2-amino-3-carboxymuconate 6-semialdehyde [RHEA:17953]

Sub-pathway: nicotinate D-ribonucleotide from quinolinate
Step 1 of 1: nicotinate-nucleotide diphosphorylase (carboxylating) (EC 2.4.2.19). Genes: CLV94_2273 (A0A495MDM0)
  nicotinate beta-D-ribonucleotide + CO2 + diphosphate = quinolinate + 5-phospho-alpha-D-ribose 1-diphosphate + 2 H(+) [RHEA:12733]

Sub-pathway: deamido-NAD(+) from nicotinate D-ribonucleotide
Step 1 of 1: nicotinate-nucleotide adenylyltransferase (EC 2.7.7.18). Genes: nadD (CLV94_1327, A0A495MLL1)
  nicotinate beta-D-ribonucleotide + ATP + H(+) = deamido-NAD(+) + diphosphate [RHEA:22860]

Sub-pathway: NAD(+) from deamido-NAD(+) (ammonia route)
Step 1 of 1: NAD(+) synthase (EC 6.3.1.5). Genes: CLV94_0876 (A0A495MIK7)
  deamido-NAD(+) + NH4(+) + ATP = AMP + diphosphate + NAD(+) + H(+) [RHEA:21188]
